Organism: Marchantia polymorpha
Source: MapMan bin assignment (PLAZA 5.0)

4-hydroxyphenylpyruvate dioxygenase (1):
Mapoly0126s0038

Homogentisate phytyltransferase (1):
Mapoly0042s0068

MPBQ-methyltransferase (1):
Mapoly0003s0058

Cyclase (1):
Mapoly0027s0036

Methyltransferase (4):
Mapoly0013s0102, Mapoly0025s0046, Mapoly0921s0001, Mapoly0008s0048

Phytol kinase (2):
Mapoly0020s0156, Mapoly0058s0097

Phytyl-phosphate kinase (1):
Mapoly0056s0015

MapMan bin: Redox homeostasis > tocopherol biosynthesis
Identifier: 10.6
Parent bin: Redox homeostasis
Child terms with annotated genes: Redox homeostasis > tocopherol biosynthesis > 4-hydroxyphenylpyruvate dioxygenase (HPPD) (1); Redox homeostasis > tocopherol biosynthesis > homogentisate phytyltransferase (VTE2/HPT) (1); Redox homeostasis > tocopherol biosynthesis > MPBQ-methyltransferase (VTE3) (1); Redox homeostasis > tocopherol biosynthesis > tocopherol cyclase (VTE1/TC) (1); Redox homeostasis > tocopherol biosynthesis > gamma-tocopherol methyltransferase (VTE4/TMT) (4); Redox homeostasis > tocopherol biosynthesis > phytol kinase (VTE5) (2); Redox homeostasis > tocopherol biosynthesis > phytyl-phosphate kinase (VTE6) (1)
